L-alanine degradation via transaminase pathway in Gymnopus androsaceus JB14

Class: Amino-acid degradation. Proteins placed by automatic annotation (unreviewed entries).

Other members. Genes: BT96DRAFT_883114 (A0A6A4HK40)
